# Protein processing in endoplasmic reticulum - Glycomyces sp. TRM65418
KEGG pathway gly04141
Organism: Glycomyces sp. TRM65418 (Prokaryotes > Bacteria > Actinomycetota > Glycomyces)
Derived from the reference map by orthology, which does not show that the pathway is active here.
Class: Genetic Information Processing > Folding, sorting and degradation

[Genes]
K3N28_04575: HSP90 family protein [K04079]
K3N28_02200: Hsp20/alpha crystallin family protein [K13993]
K3N28_21335: Hsp20/alpha crystallin family protein [K13993]
